Organism: Albidovulum aquaemixtae. Proteins placed by automatic annotation (unreviewed entries).

Sub-pathway: nicotinate D-ribonucleotide from nicotinate
Step 1 of 1: nicotinate phosphoribosyltransferase (EC 6.3.4.21). Genes: pncB (DEA8626_03161, A0A2R8BKZ8)
  5-phospho-alpha-D-ribose 1-diphosphate + nicotinate + ATP + H2O = nicotinate beta-D-ribonucleotide + ADP + phosphate + diphosphate [RHEA:36163]

Sub-pathway: deamido-NAD(+) from nicotinate D-ribonucleotide
Step 1 of 1: nicotinate-nucleotide adenylyltransferase (EC 2.7.7.18). Genes: nadD (DEA8626_00358, A0A2R8B2I2)
  nicotinate beta-D-ribonucleotide + ATP + H(+) = deamido-NAD(+) + diphosphate [RHEA:22860]

Sub-pathway: NAD(+) from deamido-NAD(+) (L-Gln route)
Step 1 of 1: NAD(+) synthase (glutamine-hydrolyzing) (EC 6.3.5.1). Genes: nadE_2 (DEA8626_03376, A0A2R8BLS2)
  deamido-NAD(+) + L-glutamine + ATP + H2O = L-glutamate + AMP + diphosphate + NAD(+) + H(+) [RHEA:24384]

Sub-pathway: NAD(+) from deamido-NAD(+) (ammonia route)
Step 1 of 1: NAD(+) synthase (EC 6.3.1.5). Genes: nadE_1 (DEA8626_00536, A0A2R8B384)
  deamido-NAD(+) + NH4(+) + ATP = AMP + diphosphate + NAD(+) + H(+) [RHEA:21188]

Sub-pathway: quinolinate from L-kynurenine
Step 2 of 3: kynureninase (EC 3.7.1.3). Genes: kynU (DEA8626_02120, A0A2R8B7K5)
  L-kynurenine + H2O = anthranilate + L-alanine + H(+) [RHEA:16813]
  3-hydroxy-L-kynurenine + H2O = 3-hydroxyanthranilate + L-alanine + H(+) [RHEA:25143]

Pathway: NAD(+) biosynthesis (cofactor biosynthesis) in Albidovulum aquaemixtae.
